Organism: Kyrpidia tusciae DSM 2912. Proteins placed by automatic annotation (unreviewed entries).

Member. Genes: Btus_2510 (D5WTD4)
  C-terminal L-cysteinyl-[HypE protein] + carbamoyl phosphate + ATP + H2O = C-terminal S-carboxamide-L-cysteinyl-[HypE protein] + AMP + phosphate + diphosphate + H(+) [RHEA:55636]

Pathway: [NiFe] hydrogenase maturation (protein modification) in Kyrpidia tusciae DSM 2912.
